AGORA2 Staphylococcus intermedius NCTC 11048: Terpenoid backbone biosynthesis
Organism: Staphylococcus intermedius NCTC 11048
14 reactions and 9 genes.

1. 1-deoxy-D-xylulose 5-phosphate synthase, EC 4.1.3.37
   Glyceraldehyde 3-phosphate + H+ + Pyruvate => CO2 + 1-deoxy-D-xylulose 5-phosphate  (cytosol)
   Genes: SINT_RS08570
   MetaNetX MNXR55306

2. 1-deoxy-D-xylulose reductoisomerase, reversible, EC 1.1.1.267
   1-deoxy-D-xylulose 5-phosphate + H+ + NADPH <=> 2-C-methyl-D-erythritol 4-phosphate + NADP+  (cytosol)
   Genes: SINT_RS03740
   MetaNetX MNXR1818

3. 2-C-methyl-D-erythritol 4-phosphate cytidylyltransferase, EC 2.7.7.60
   2-C-methyl-D-erythritol 4-phosphate + CTP + H+ => 4-(cytidine 5-diphospho)-2-C-methyl-D-erythritol + Diphosphate  (cytosol)
   Genes: SINT_RS10555
   MetaNetX MNXR69431

4. 4-(cytidine 5-diphospho)-2-C-methyl-D-erythritol kinase, EC 2.7.1.148
   4-(cytidine 5-diphospho)-2-C-methyl-D-erythritol + ATP => 2-phospho-4-(cytidine 5-diphospho)-2-C-methyl-D-erythritol + ADP + H+  (cytosol)
   Genes: SINT_RS12505
   MetaNetX MNXR1102

5. 2-C-methyl-D-erythritol 2,4-cyclodiphosphate synthase, EC 4.6.1.12
   2-phospho-4-(cytidine 5-diphospho)-2-C-methyl-D-erythritol => 2-C-methyl-D-erythritol 2,4-cyclodiphosphate + CMP  (cytosol)
   Genes: SINT_RS10550
   MetaNetX MNXR3474

6. 2C-methyl-D-erythritol 2,4 cyclodiphosphate dehydratase, EC 1.17.7.1
   2-C-methyl-D-erythritol 2,4-cyclodiphosphate + NADH => 1-hydroxy-2-methyl-2-(E)-butenyl 4-diphosphate + H2O + NAD+  (cytosol)
   Genes: SINT_RS08305
   MetaNetX MNXR55700

7. 1-hydroxy-2-methyl-2-(E)-butenyl 4-diphosphate reductase (dmpp), EC 1.17.1.2
   1-hydroxy-2-methyl-2-(E)-butenyl 4-diphosphate + H+ + NADH => Dimethylallyl diphosphate + H2O + NAD+  (cytosol)
   Genes: SINT_RS08275
   MetaNetX MNXR68731

8. 4-hydroxy-3-methylbut-2-enyl diphosphate reductase (NADP), reversible, EC 1.17.1.2
   1-hydroxy-2-methyl-2-(E)-butenyl 4-diphosphate + H+ + NADPH <=> Dimethylallyl diphosphate + H2O + NADP+  (cytosol)
   Genes: SINT_RS08275
   MetaNetX MNXR71767

9. 1-hydroxy-2-methyl-2-(E)-butenyl 4-diphosphate reductase (ipdp), EC 1.17.1.2
   1-hydroxy-2-methyl-2-(E)-butenyl 4-diphosphate + H+ + NADH => H2O + Isopentenyl diphosphate + NAD+  (cytosol)
   Genes: SINT_RS08275
   MetaNetX MNXR55660

10. geranylgeranyltranstransferase, EC 2.5.1.81
   2-trans,6-trans,10-trans-geranylgeranyl diphosphate(3-) + Isopentenyl diphosphate => all-trans-Pentaprenyl diphosphate + Diphosphate  (cytosol)
   Genes: SINT_RS02355 or SINT_RS02345
   MetaNetX MNXR71442

11. trans-pentaprenyltranstransferase, EC 2.5.1.90
   Isopentenyl diphosphate + all-trans-Pentaprenyl diphosphate => all-trans-Hexaprenyl diphosphate + Diphosphate  (cytosol)
   Genes: SINT_RS02355 or SINT_RS02345
   MetaNetX MNXR74519

12. trans-hexaprenyltranstransferase, EC 2.5.1.30
   all-trans-Hexaprenyl diphosphate + Isopentenyl diphosphate => all-trans-Heptaprenyl diphosphate + Diphosphate  (cytosol)
   Genes: SINT_RS02355 and SINT_RS02345
   MetaNetX MNXR69238

13. all-trans-Heptaprenyltransferase, EC 2.5.1.90
   all-trans-Heptaprenyl diphosphate + Isopentenyl diphosphate => all-trans-Octaprenyl diphosphate + Diphosphate  (cytosol)
   MetaNetX MNXR74518

14. isopentenyl-diphosphateNAD(P)+ oxidoreductase, EC 1.17.1.2
   1-hydroxy-2-methyl-2-(E)-butenyl 4-diphosphate + H+ + NADPH => H2O + Isopentenyl diphosphate + NADP+  (cytosol)
   Genes: SINT_RS08275
   MetaNetX MNXR57060